L-arginine biosynthesis in Frisingicoccus caecimuris

Class: Amino-acid biosynthesis. Proteins placed by automatic annotation (unreviewed entries).

Sub-pathway: N(2)-acetyl-L-ornithine from L-glutamate
Step 1 of 4: amino-acid N-acetyltransferase (EC 2.3.1.1); glutamate N-acetyltransferase (EC 2.3.1.35). Genes: argJ (EV212_102151, A0A4V2SDY0)
  L-glutamate + acetyl-CoA = N-acetyl-L-glutamate + CoA + H(+) [RHEA:24292]
  N(2)-acetyl-L-ornithine + L-glutamate = N-acetyl-L-glutamate + L-ornithine [RHEA:15349]
Step 2 of 4: acetylglutamate kinase (EC 2.7.2.8). Genes: argB (EV212_102150, A0A4R2LJY2)
  N-acetyl-L-glutamate + ATP = N-acetyl-L-glutamyl 5-phosphate + ADP [RHEA:14629]
Step 3 of 4: N-acetyl-gamma-glutamyl-phosphate reductase (EC 1.2.1.38). Genes: argC (EV212_102152, A0A4R2LC41)
  N-acetyl-L-glutamate 5-semialdehyde + phosphate + NADP(+) = N-acetyl-L-glutamyl 5-phosphate + NADPH + H(+) [RHEA:21588]
Step 4 of 4: acetylornithine transaminase (EC 2.6.1.11). Genes: argD (EV212_102149, A0A4R2LPJ1)
  N(2)-acetyl-L-ornithine + 2-oxoglutarate = N-acetyl-L-glutamate 5-semialdehyde + L-glutamate [RHEA:18049]

Sub-pathway: carbamoyl phosphate from bicarbonate
Step 1 of 1: carbamoyl-phosphate synthase (glutamine-hydrolyzing) (EC 6.3.5.5). Genes: carA (EV212_11829, A0A4R2LCS3)
  hydrogencarbonate + L-glutamine + 2 ATP + H2O = carbamoyl phosphate + L-glutamate + 2 ADP + phosphate + 2 H(+) [RHEA:18633]
  L-glutamine + H2O = L-glutamate + NH4(+) [RHEA:15889]
Step 1 of 1: carbamoyl-phosphate synthase (glutamine-hydrolyzing) (EC 6.3.5.5); carbamoyl-phosphate synthase (ammonia) (EC 6.3.4.16). Genes: carB (EV212_11828, A0A4R2LRF1)
  hydrogencarbonate + L-glutamine + 2 ATP + H2O = carbamoyl phosphate + L-glutamate + 2 ADP + phosphate + 2 H(+) [RHEA:18633]
  hydrogencarbonate + NH4(+) + 2 ATP = carbamoyl phosphate + 2 ADP + phosphate + 2 H(+) [RHEA:18029]

Sub-pathway: L-arginine from L-ornithine and carbamoyl phosphate
Step 2 of 3: argininosuccinate synthase (EC 6.3.4.5). Genes: argG (EV212_102153, A0A4R2LFD8)
  L-citrulline + L-aspartate + ATP = 2-(N(omega)-L-arginino)succinate + AMP + diphosphate + H(+) [RHEA:10932]
Step 3 of 3: argininosuccinate lyase (EC 4.3.2.1). Genes: argH (EV212_10563, A0A4R2LCH5)
  2-(N(omega)-L-arginino)succinate = fumarate + L-arginine [RHEA:24020]

Not placed at a step:
Other members. Genes: argR (EV212_101376, A0A4R2M0Q1)
